Fructose and mannose metabolism - Streptomyces fodineus
KEGG pathway spun00051
Organism: Streptomyces fodineus (Prokaryotes > Bacteria > Actinomycetota > Streptomyces)
The steps and any description are KEGG's general ones. This genome's genes are matched to them by orthology.
Class: Metabolism > Carbohydrate metabolism

[GDP-Man biosynthesis, Fru-6P => GDP-Man (module M01000, complete in this genome)]
1. D-Fructose 6-phosphate <=> D-Mannose 6-phosphate. D-Mannose 6-phosphate <=> D-Fructose 6-phosphate (R00772, EC 5.3.1.8). Catalysed by mannose-6-phosphate isomerase: BFF78_25345.
2. D-Mannose 6-phosphate <=> D-Mannose 1-phosphate (R01818, EC 5.4.2.8). Catalysed by phosphomannomutase: BFF78_16445, BFF78_25335; mannose-1-phosphate guanylyltransferase / phosphomannomutase: BFF78_34715.
3. D-Mannose 1-phosphate => GDP-mannose. GTP + D-Mannose 1-phosphate <=> Diphosphate + GDP-mannose (R00885, EC 2.7.7.13). Catalysed by mannose-1-phosphate guanylyltransferase: BFF78_25285; mannose-1-phosphate guanylyltransferase / phosphomannomutase: BFF78_34715.

[Further reactions]
D-Fructose => D-Fructose 6-phosphate. ATP + D-Fructose <=> ADP + D-Fructose 6-phosphate (R00760, EC 2.7.1.4). Catalysed by fructokinase: BFF78_31485.
D-Fructose 6-phosphate => D-Fructose 1,6-bisphosphate. ATP + D-Fructose 6-phosphate <=> ADP + D-Fructose 1,6-bisphosphate (R00756, EC 2.7.1.11). Catalysed by ATP-dependent phosphofructokinase / diphosphate-dependent phosphofructokinase: BFF78_14020, BFF78_30580, BFF78_35555.
D-Fructose 1,6-bisphosphate => D-Fructose 6-phosphate. D-Fructose 1,6-bisphosphate + H2O <=> D-Fructose 6-phosphate + Orthophosphate (R00762, EC 3.1.3.11). Catalysed by fructose-1,6-bisphosphatase II: BFF78_15850.
D-Fructose 6-phosphate <=> D-Fructose 1,6-bisphosphate. Diphosphate + D-Fructose 6-phosphate <=> Orthophosphate + D-Fructose 1,6-bisphosphate (R00764, EC 2.7.1.90). Catalysed by ATP-dependent phosphofructokinase / diphosphate-dependent phosphofructokinase: BFF78_14020, BFF78_30580, BFF78_35555.
D-Fructose 1,6-bisphosphate <=> D-Glyceraldehyde 3-phosphate. D-Fructose 1,6-bisphosphate <=> Glycerone phosphate + D-Glyceraldehyde 3-phosphate (R01068, EC 4.1.2.13). Catalysed by fructose-bisphosphate aldolase, class II: BFF78_20065, BFF78_37040.
D-Glyceraldehyde 3-phosphate <=> Glycerone phosphate (R01015, EC 5.3.1.1). Catalysed by triosephosphate isomerase (TIM): BFF78_31545.
D-Fructose 1-phosphate <=> Glycerone phosphate + D-Glyceraldehyde (R02568, EC 4.1.2.13). Catalysed by fructose-bisphosphate aldolase, class II: BFF78_20065, BFF78_37040.
D-Fructose 1-phosphate => D-Fructose 1,6-bisphosphate. ATP + D-Fructose 1-phosphate <=> ADP + D-Fructose 1,6-bisphosphate (R13203, EC 2.7.1.56). Catalysed by 1-phosphofructokinase: BFF78_24360.
D-Fructose => D-Fructose 1-phosphate. Protein N(pi)-phospho-L-histidine + D-Fructose <=> Protein histidine + D-Fructose 1-phosphate (R03232, EC 2.7.1.202). Catalysed by fructose PTS system EIIBC or EIIC component: BFF78_24365.
D-Mannose => D-Mannose 6-phosphate. Protein N(pi)-phospho-L-histidine + D-Mannose <=> Protein histidine + D-Mannose 6-phosphate (R02630, EC 2.7.1.191). Catalysed by mannose PTS system EIIBCA component: BFF78_25355.
alpha-D-Glucose <=> D-Fructose (R00878, EC 5.3.1.5). Catalysed by xylose isomerase: BFF78_36465.
D-Sorbitol => alpha-D-Glucose. D-Sorbitol + Oxygen <=> alpha-D-Glucose + Hydrogen peroxide (R11620, EC 1.1.3.41). Catalysed by alditol oxidase: BFF78_10425.
L-Fuculose 1-phosphate => (S)-Lactaldehyde + Glycerone phosphate. L-Fuculose 1-phosphate <=> Glycerone phosphate + (S)-Lactaldehyde (R02262, EC 4.1.2.17). Catalysed by L-fuculose-phosphate aldolase: BFF78_32110.
D-Allose 6-phosphate <=> D-Allulose 6-phosphate (R09030, EC 5.3.1.6). Catalysed by ribose 5-phosphate isomerase B: BFF78_27750, BFF78_38525.
L-Fucose => L-Fucono-1,5-lactone. L-Fucose + NAD+ <=> L-Fucono-1,5-lactone + NADH + H+ (R08926, EC 1.1.1.122). Catalysed by D-threo-aldose 1-dehydrogenase: BFF78_04960.
L-Fucono-1,5-lactone => L-Fuconate. L-Fucono-1,5-lactone + H2O <=> L-Fuconate (R10689, EC 3.1.1.120). Catalysed by L-fucono-1,5-lactonase: BFF78_04950.
L-Fuconate => 2-Dehydro-3-deoxy-L-fuconate. L-Fuconate <=> 2-Dehydro-3-deoxy-L-fuconate + H2O (R03688, EC 4.2.1.68). Catalysed by L-fuconate dehydratase: BFF78_04970.
D-Mannitol 1-phosphate <=> Mannitol. D-Mannitol 1-phosphate + H2O <=> Mannitol + Orthophosphate (R02167, EC 3.1.3.22). Catalysed by mannitol-1-/sugar-/sorbitol-6-phosphatase: BFF78_29295.

[Compounds on the reference map, across all species]
D-Fructose 6-phosphate; D-Fructose; GDP-mannose; Glycerone phosphate; D-Glyceraldehyde 3-phosphate; D-Mannose; (S)-Lactate; L-Sorbose; alpha-D-Glucose; D-Mannose 6-phosphate; GDP-L-fucose; D-Fructose 1,6-bisphosphate; Mannitol; (S)-Lactaldehyde; Mannan; L-Rhamnose; D-Glyceraldehyde; D-Mannose 1-phosphate; D-Mannitol 1-phosphate; beta-D-Fructose 2,6-bisphosphate; D-Sorbitol; L-Rhamnulose; GDP-D-mannuronate; L-Fucose; D-Fructose 1-phosphate; Sorbitol 6-phosphate; L-Fuculose 1-phosphate; L-Rhamnulose 1-phosphate; GDP-4-dehydro-6-deoxy-D-mannose; Fructan; D-Allose; L-Fuconate; L-Fuculose; (Alginate)n; L-Rhamnonate; L-Rhamnofuranose; 1,4-beta-D-Mannan; Sorbose 1-phosphate; D-Allose 6-phosphate; GDP-6-deoxy-D-talose; L-Fucose 1-phosphate; L-Rhamnono-1,4-lactone; GDP-6-deoxy-D-mannose; beta-D-Fructose 2-phosphate; 2-Dehydro-3-deoxy-L-fuconate; 2-Dehydro-3-deoxy-L-rhamnonate; (beta-D-Mannuronate)n; Oligouronide with 4-deoxy-alpha-L-erythro-hex-4-enopyranuronosyl group; ADP-mannose; 2-(alpha-D-Mannosyl)-3-phosphoglycerate; 2-O-(alpha-D-Mannosyl)-D-glycerate; L-Fucono-1,5-lactone; D-Allulose 6-phosphate; 2,4-Diketo-3-deoxy-L-fuconate; beta-L-Fucopyranose

[Modules complete in this genome]
GDP-Man biosynthesis, Fru-6P => GDP-Man (M01000)

[Related pathways]
Glycolysis / Gluconeogenesis; Galactose metabolism; Ascorbate and aldarate metabolism; Amino sugar and nucleotide sugar metabolism; Pyruvate metabolism
